Polypeptide chain elongation in Mariprofundus erugo

Class: Protein biosynthesis. Proteins placed by automatic annotation (unreviewed entries).

Other members. Genes: efp (FEF65_09950, A0A5R9GR32), efp (FEF65_10130, A0A5R9GTC8)
